beta-Alanine metabolism - Streptomyces pactum
KEGG pathway spac00410
Organism: Streptomyces pactum (Prokaryotes > Bacteria > Actinomycetota > Streptomyces)
Derived from the reference map by orthology, which does not show that the pathway is active here.
Class: Metabolism > Metabolism of other amino acids

Reactions:
- Propanoyl-CoA <=> Propenoyl-CoA. Electron-transferring flavoprotein + Propanoyl-CoA <=> Reduced electron-transferring flavoprotein + Propenoyl-CoA (R04432, EC 1.3.8.1). Catalysed by butyryl-CoA dehydrogenase: B1H29_29040.
- Propenoyl-CoA <=> 3-Hydroxypropionyl-CoA. 3-Hydroxypropionyl-CoA <=> Propenoyl-CoA + H2O (R03045, EC 4.2.1.17). Catalysed by enoyl-CoA hydratase: B1H29_11330; 3-hydroxyacyl-CoA dehydrogenase / enoyl-CoA hydratase / 3-hydroxybutyryl-CoA epimerase: B1H29_05590.
- 3-Oxopropanoate => Acetyl-CoA. 3-Oxopropanoate + CoA + NAD+ <=> Acetyl-CoA + CO2 + NADH + H+ (R00705, EC 1.2.1.18, 1.2.1.27). Catalysed by malonate-semialdehyde dehydrogenase (acetylating) / methylmalonate-semialdehyde dehydrogenase: B1H29_23860.
- 3-Oxopropanoate => Acetyl-CoA. 3-Oxopropanoate + CoA + NADP+ <=> Acetyl-CoA + CO2 + NADPH + H+ (R00706, EC 1.2.1.18). Catalysed by malonate-semialdehyde dehydrogenase (acetylating) / methylmalonate-semialdehyde dehydrogenase: B1H29_23860.
- beta-Alanine <=> 3-Oxopropanoate. beta-Alanine + 2-Oxoglutarate <=> 3-Oxopropanoate + L-Glutamate (R00908, EC 2.6.1.19, 2.6.1.55). Catalysed by 4-aminobutyrate aminotransferase: B1H29_07000, B1H29_32975; 4-aminobutyrate aminotransferase / (S)-3-amino-2-methylpropionate transaminase / 5-aminovalerate transaminase: B1H29_10350; taurine---2-oxoglutarate transaminase: B1H29_17295.
- beta-Alanine => Pantothenate. ATP + (R)-Pantoate + beta-Alanine <=> AMP + Diphosphate + Pantothenate (R02473, EC 6.3.2.1). Catalysed by pantoate--beta-alanine ligase: B1H29_16595.
- L-Aspartate => beta-Alanine. L-Aspartate <=> beta-Alanine + CO2 (R00489, EC 4.1.1.11). Catalysed by aspartate 1-decarboxylase: B1H29_04250.
- 5,6-Dihydrouracil <=> 3-Ureidopropionate. 5,6-Dihydrouracil + H2O <=> 3-Ureidopropionate (R02269, EC 3.5.2.2). Catalysed by dihydropyrimidinase: B1H29_06985.
- 3-Ureidopropionate <=> beta-Alanine. 3-Ureidopropionate + H2O <=> beta-Alanine + CO2 + Ammonia (R00905, EC 3.5.1.6). Catalysed by beta-ureidopropionase: B1H29_06990, B1H29_07005; beta-ureidopropionase / N-carbamoyl-L-amino-acid hydrolase: B1H29_22150.
- 3-Aminopropanal => beta-Alanine. 3-Aminopropanal + NAD+ + H2O <=> beta-Alanine + NADH + H+ (R00904, EC 1.2.1.3). Catalysed by aldehyde dehydrogenase (NAD+): B1H29_13905, B1H29_16780, B1H29_29010, B1H29_33520.
- 4-Aminobutyraldehyde => 4-Aminobutanoate. 4-Aminobutyraldehyde + NAD+ + H2O <=> 4-Aminobutanoate + NADH + H+ (R02549, EC 1.2.1.3). Catalysed by aldehyde dehydrogenase (NAD+): B1H29_13905, B1H29_16780, B1H29_29010, B1H29_33520.
